Pyridoxal 5'-phosphate salvage in Chelatococcus composti

Class: Cofactor metabolism. Proteins placed by automatic annotation (unreviewed entries).

Sub-pathway: pyridoxal 5'-phosphate from pyridoxal
Step 1 of 1: pyridoxal kinase (EC 2.7.1.35). Genes: pdxY (HNQ73_000021, A0A841KA97)
  pyridoxal + ATP = pyridoxal 5'-phosphate + ADP + H(+) [RHEA:10224]

Sub-pathway: pyridoxal 5'-phosphate from pyridoxine 5'-phosphate
Step 1 of 1: pyridoxal 5'-phosphate synthase (EC 1.4.3.5). Genes: pdxH (HNQ73_002082, A0A841KAI0)
  pyridoxine 5'-phosphate + O2 = pyridoxal 5'-phosphate + H2O2 [RHEA:15149]
  pyridoxamine 5'-phosphate + O2 + H2O = pyridoxal 5'-phosphate + H2O2 + NH4(+) [RHEA:15817]
